Organism: Sequoiadendron giganteum
Source: MapMan bin assignment (PLAZA 5.0)

De-novo pathway (4):
SEGI_39802, SEGI_30695, SEGI_23840, SEGI_19957

Preiss-Handler salvage pathway (3):
SEGI_29401, SEGI_07299, SEGI_40434

Nicotinamide/nicotinate mononucleotide adenylyltransferase (3):
SEGI_01519, SEGI_22417, SEGI_37983

Synthase (1):
SEGI_31460

Kinase (3):
SEGI_32042, SEGI_17828, SEGI_31825

Homeostasis (1):
SEGI_14789

MapMan bin: Coenzyme metabolism > NAD/NADP biosynthesis
Identifier: 7.9
Parent bin: Coenzyme metabolism
Child terms with annotated genes: Coenzyme metabolism > NAD/NADP biosynthesis > de-novo pathway (4); Coenzyme metabolism > NAD/NADP biosynthesis > Preiss-Handler salvage pathway (3); Coenzyme metabolism > NAD/NADP biosynthesis > nicotinamide/nicotinate mononucleotide adenylyltransferase (3); Coenzyme metabolism > NAD/NADP biosynthesis > NAD synthase (1); Coenzyme metabolism > NAD/NADP biosynthesis > NAD kinase (3); Coenzyme metabolism > NAD/NADP biosynthesis > NAD homeostasis (1)
